Organism: Triticum aestivum
Source: MapMan bin assignment (PLAZA 5.0)

Genes assigned to this bin (7):
- LOC123163720 (transcription initiation factor TFIID subunit 5)
- LOC123149467 (transcription initiation factor TFIID subunit 5)
- LOC123104518 (transcription initiation factor TFIID subunit 5)
- LOC123160268 (transcription initiation factor TFIID subunit 5-like)
- LOC123122286 (transcription initiation factor TFIID subunit 5)
- TraesCS7A03G1133900
- LOC123112804 (transcription initiation factor TFIID subunit 5)

MapMan bin: RNA biosynthesis > RNA polymerase II-dependent transcription > transcription co-activation > TAF module shared with SAGA/TFIId complexes > component TAF5
Identifier: 15.3.4.1.1
Parent bin: RNA biosynthesis > RNA polymerase II-dependent transcription > transcription co-activation > TAF module shared with SAGA/TFIId complexes
